# Chloroalkane and chloroalkene degradation - Hydrocarboniclastica marina
KEGG pathway hmi00625
Organism: Hydrocarboniclastica marina (Prokaryotes > Bacteria > other Gammaproteobacteria > Hydrocarboniclastica)
Projected from a reference pathway through KEGG orthologs, so not all of it need apply to this organism.
Class: Metabolism > Xenobiotics biodegradation and metabolism

Reactions
- 1,2-Dichloroethane => 2-Chloroethanol. 1,2-Dichloroethane + H2O <=> 2-Chloroethanol + Hydrochloric acid (R05284, EC 3.8.1.5). Catalysed by haloalkane dehalogenase: soil367_05850.
- Chloroacetaldehyde => Chloroacetic acid. Chloroacetaldehyde + NAD+ + H2O <=> Chloroacetic acid + NADH + H+ (R05286, EC 1.2.1.3). Catalysed by aldehyde dehydrogenase (NAD+): soil367_02465.
- Chloroacetic acid => Glycolate. Chloroacetic acid + H2O <=> Glycolate + Hydrochloric acid (R05287, EC 3.8.1.2, 3.8.1.3). Catalysed by 2-haloacid dehalogenase: soil367_17255; haloacetate dehalogenase: soil367_14890.
- trans-1,3-Dichloropropene => trans-3-Chloro-2-propene-1-ol. trans-1,3-Dichloropropene + H2O <=> trans-3-Chloro-2-propene-1-ol + Hydrochloric acid (R05367, EC 3.8.1.5). Catalysed by haloalkane dehalogenase: soil367_05850.
- trans-3-Chloro-2-propene-1-ol => trans-3-Chloroallyl aldehyde. trans-3-Chloro-2-propene-1-ol + NAD+ <=> trans-3-Chloroallyl aldehyde + NADH + H+ (R05233, EC 1.1.1.1). Catalysed by S-(hydroxymethyl)glutathione dehydrogenase / alcohol dehydrogenase: soil367_17810.
- trans-3-Chloroallyl aldehyde => trans-3-Chloroacrylic acid. trans-3-Chloroallyl aldehyde + H2O <=> trans-3-Chloroacrylic acid + 2 H+ (R05237, EC 1.2.1.3). Catalysed by aldehyde dehydrogenase (NAD+): soil367_02465.
- cis-1,3-Dichloropropene => cis-3-Chloro-2-propene-1-ol. cis-1,3-Dichloropropene + H2O <=> cis-3-Chloro-2-propene-1-ol + Hydrochloric acid (R05368, EC 3.8.1.5). Catalysed by haloalkane dehalogenase: soil367_05850.
- cis-3-Chloro-2-propene-1-ol => cis-3-Chloroallyl aldehyde. cis-3-Chloro-2-propene-1-ol + NAD+ <=> cis-3-Chloroallyl aldehyde + NADH + H+ (R05234, EC 1.1.1.1). Catalysed by S-(hydroxymethyl)glutathione dehydrogenase / alcohol dehydrogenase: soil367_17810.
- cis-3-Chloroallyl aldehyde => cis-3-Chloroacrylic acid. cis-3-Chloroallyl aldehyde + H2O <=> cis-3-Chloroacrylic acid + 2 H+ (R05238, EC 1.2.1.3). Catalysed by aldehyde dehydrogenase (NAD+): soil367_02465.
